EMBL GEMs Coprothermobacter proteolyticus DSM 5265: Anaplerotic Reactions
Organism: Coprothermobacter proteolyticus DSM 5265
6 reactions and 5 genes.
The model file names no subsystems; reactions are grouped by the subsystem or pathway that their identifiers have in BiGG, VMH, KEGG or MetaCyc, so a group may be only a fragment of its pathway.

- Acetyl-CoA + Glyoxylate + H2O -> Coenzyme A + H+ + L-Malate in the cytosol. Malate synthase (EC 2.3.3.9), no gene assigned.
- L-Malate + Nicotinamide adenine dinucleotide -> CO2 + Nicotinamide adenine dinucleotide - reduced + Pyruvate in the cytosol. Malic enzyme (NAD) (EC 1.1.1.39), encoded by WP_012544578.1.
- L-Malate + Nicotinamide adenine dinucleotide phosphate -> CO2 + Nicotinamide adenine dinucleotide phosphate - reduced + Pyruvate in the cytosol. Malic enzyme (NADP) (EC 1.1.1.40), encoded by WP_012544578.1.
- H2O + Diphosphate -> H+ + 2 Phosphate in the cytosol. Inorganic diphosphatase (EC 3.6.1.1), encoded by WP_012543471.1 or WP_012544212.1 or WP_012544292.1.
- H2O + Inorganic triphosphate -> H+ + Phosphate + Diphosphate in the cytosol. Inorganic triphosphatase (EC 3.6.1.25), encoded by WP_012544212.1 or WP_012544292.1.
- ATP + Oxaloacetate -> ADP + CO2 + Phosphoenolpyruvate in the cytosol. Phosphoenolpyruvate carboxykinase (EC 4.1.1.49), encoded by WP_012543974.1.